Pathway: Biosynthesis of vancomycin group antibiotics - Caldimonas thermodepolymerans
KEGG pathway sthm01055
Organism: Caldimonas thermodepolymerans (Prokaryotes > Bacteria > Betaproteobacteria > Caldimonas)
Genes are placed on KEGG's reference pathway by orthology. The organism may not use every step.
Class: Metabolism > Metabolism of terpenoids and polyketides

Reactions:
* dTDP-glucose => dTDP-4-oxo-6-deoxy-D-glucose. dTDP-glucose <=> dTDP-4-oxo-6-deoxy-D-glucose + H2O (R06513, EC 4.2.1.46). Catalysed by dTDP-glucose 4,6-dehydratase: rfbB (IS481_01300).
* (S)-4-Hydroxymandelate => 4-Hydroxyphenylglyoxylate. (S)-4-Hydroxymandelate + Oxygen <=> 4-Hydroxyphenylglyoxylate + Hydrogen peroxide (R06633, EC 1.1.3.46). Catalysed by 4-hydroxymandelate oxidase: IS481_00890.
